Fkbp10
Organism: Rattus norvegicus (translated from human by orthology)
Evidence: text mining, prediction, high-throughput screens or automatic expansion of pathway diagrams; not curated as such by hand
Identifier: F7EYM3

Text-mined or predicted regulation:
Transcription factors without a cited paper, each regulates transcription of Fkbp10: Egr1, Hnf4a [PAZAR, DoRothEA confidence D]; Myc [ENCODE-proximal]; Relb [ReMap, DoRothEA confidence D]